AMP biosynthesis via de novo pathway in Desulfurivibrio alkaliphilus AHT 2

Class: Purine metabolism. Proteins placed by automatic annotation (unreviewed entries).

Sub-pathway: AMP from IMP
Step 1 of 2: adenylosuccinate synthase (EC 6.3.4.4). Genes: purA (DaAHT2_1696, D6Z4B3)
  IMP + L-aspartate + GTP = N(6)-(1,2-dicarboxyethyl)-AMP + GDP + phosphate + 2 H(+) [RHEA:15753]
Step 2 of 2: adenylosuccinate lyase (EC 4.3.2.2). Genes: DaAHT2_0801 (D6Z1T0)
  (2S)-2-[5-amino-1-(5-phospho-beta-D-ribosyl)imidazole-4-carboxamido]succinate = 5-amino-1-(5-phospho-beta-D-ribosyl)imidazole-4-carboxamide + fumarate [RHEA:23920]
  N(6)-(1,2-dicarboxyethyl)-AMP = fumarate + AMP [RHEA:16853]
